Organism: Vitis vinifera

Inferred computationally, by protein orthology, from the curated rice pathway; names of forms and residue numbers follow that pathway's proteins.

Steps, following the curated links (steps without a link are placed after those that make their inputs):

1. Methionine adenosyltransferase
Reaction: L-Met + ATP + H2O -> AdoMet + Pi + PPi
Takes place in: cytosol
Catalyst: Homologues of S-adenosylmethionine synthetase (LOC_OS05G04510.1), methionine adenosyltransferase activity (EC 2.5.1.6)
Where:
  L-Met = L-methionine zwitterion
  AdoMet = S-adenosyl-L-methionine zwitterion
  Homologues of S-adenosylmethionine synthetase (LOC_OS05G04510.1) = any of Vitvi07g02247, Vitvi05g00242
Follows, from another pathway: 5-methyltetrahydropteroyltriglutamate--homocysteine S-methyltransferase
Leads to: step 2

2. 1-aminocyclopropane-1-carboxylate synthase
Reaction: AdoMet -> 5'-methylthioadenosine + 1-aminocyclopropane-1-carboxylate
Takes place in: cytosol
Catalyst: aminocyclopropane carboxylate synthetase, 1-aminocyclopropane-1-carboxylate synthase activity (EC 4.4.1.14)
Where:
  5'-methylthioadenosine = 5'-S-methyl-5'-thioadenosine
  1-aminocyclopropane-1-carboxylate = 1-aminocyclopropanecarboxylic acid
  aminocyclopropane carboxylate synthetase = any of Vitvi15g01093, Vitvi11g00212, Homologues of aminocyclopropane carboxylase synthase (LOC_OS03G51740.1)
  Homologues of aminocyclopropane carboxylase synthase (LOC_OS03G51740.1) = any of Vitvi07g03132, Vitvi18g00609
Leads to: step 3
Leads on, in another pathway, to: 1-aminocyclopropane-1-carboxylate oxidase

3. Methylthioadenosine nucleosidase
Reaction: 5'-methylthioadenosine + H2O -> 5-methylthioribose + Ade
Takes place in: cytosol
Catalyst: Vitvi03g00085, methylthioadenosine nucleosidase activity (EC 3.2.2.16)
Where:
  5-methylthioribose = S-methyl-5-thio-D-ribose
  Ade = adenine

4. 5-methylthioribose-1-phosphate isomerase
Reaction: 5-methylthioribose-1-phosphate -> 5-methylthioribulose-1-phosphate
Takes place in: cytosol
Catalyst: Vitvi11g00063, S-methyl-5-thioribose-1-phosphate isomerase activity (EC 5.3.1.23)
Where:
  5-methylthioribose-1-phosphate = S-methyl-5-thio-alpha-D-ribose 1-phosphate
  5-methylthioribulose-1-phosphate = S-methyl-5-thio-D-ribulose 1-phosphate

Participating genes (8): Vitvi03g00085, Vitvi05g00242, Vitvi07g02247, Vitvi07g03132, Vitvi11g00063, Vitvi11g00212, Vitvi15g01093, Vitvi18g00609

Pathway: Methionine salvage pathway
Plant Reactome R-VVN-1119624; GO: L-methionine salvage (GO:0071267)

Part of: Amino acid metabolism